Gut microbiome atlas model msp_1120: Peptidoglycan biosynthesis
Organism: unclassified Roseburia (metagenomic species pangenome msp_1120)
6 reactions.
The model file names no subsystems; reactions are grouped by the subsystem or pathway that their identifiers have in BiGG, VMH, KEGG or MetaCyc, so a group may be only a fragment of its pathway.

1. UDP-N-acetylmuramoyl-L-alanyl-D-glutamyl-L-lysine:alanyl-D-alanine (rxn03140), EC 6.3.2.10
   ATP + Ala-Ala + UDP-N-acetylmuramoyl-L-alanyl-D-glutamyl-L-lysine => ADP + Phosphate + H+ + UDP-N-acetylmuramoyl-L-alanyl-D-glutamyl-L-lysyl-D-alanyl-D-alanine  (cytosol)

2. UDP-N-acetylmuramoyl-L-alanyl-D-glutamyl-L-lysine:alanyl-D-alanine (rxn03141), EC 6.3.2.10
   ATP + Ala-Ala + UDP-N-acetylmuramoyl-L-alanyl-gamma-D-glutamyl-L-lysine => ADP + Phosphate + H+ + UDPMurAc(oyl-L-Ala-D-gamma-Glu-L-Lys-D-Ala-D-Ala)  (cytosol)

3. Undecaprenyl-diphospho-N-acetylmuramoyl-(N-acetylglucosamine)- (rxn03407), EC 6.3.1.2
   ATP + NH3 + Undecaprenyl-diphospho-N-acetylmuramoyl-(N-acetylglucosamine)-L-alanyl-gamma-D-glutamyl-L-lysyl-D-alanyl-D-alanine => ADP + Phosphate + H+ + Undecaprenyl-diphospho-N-acetylmuramoyl-(N-acetylglucosamine)-L-alanyl-D-isoglutaminyl-L-lysyl-D-alanyl-D-alanine  (cytosol)

4. Undecaprenyl-diphosphate phosphohydrolase (rxn03901), EC 3.6.1.27
   H2O + Bactoprenyl diphosphate => Phosphate + H+ + Undecaprenylphosphate  (cytosol)

5. UDPMurAc(oyl-L-Ala-D-gamma-Glu-L-Lys-D-Ala-D-Ala):undecaprenyl- (rxn03904), EC 2.7.8.13
   Undecaprenylphosphate + UDP-N-acetylmuramoyl-L-alanyl-D-glutamyl-6-carboxy-L-lysyl-D-alanyl- D-alanine <=> UMP + Undecaprenyl-diphospho-N-acetylmuramoyl-L-alanyl-D-glutamyl-meso-2-6-diaminopimeloyl-D-alanyl-D-alanine  (cytosol)

6. UDP-N-acetylglucosamine-N-acetylmuramyl-(pentapeptide)pyrophosphoryl-undecaprenol N-acetylglucosamine transferase (rxn03408), EC 2.4.1.227
   UDP-N-acetylglucosamine + Undecaprenyl-diphospho-N-acetylmuramoyl-L-alanyl-D-glutamyl-meso-2-6-diaminopimeloyl-D-alanyl-D-alanine <=> UDP + Undecaprenyl-diphospho-N-acetylmuramoyl--N-acetylglucosamine-L-ala-D-glu-meso-2-6-diaminopimeloyl-D-ala-D-ala  (cytosol)